Chromatin organisation > histone chaperone activities > CAF1 histone chaperone complex > component CAF1a/FAS1
Brassica oleracea, MapMan bin assignment (PLAZA 5.0)

Identifier: 12.2.1.1
Parent bin: Chromatin organisation > histone chaperone activities > CAF1 histone chaperone complex

Genes assigned to this bin (1):
- BolC6t38999H
